# Galactose metabolism - Borreliella spielmanii
KEGG pathway bspi00052
Organism: Borreliella spielmanii (Prokaryotes > Bacteria > Spirochaetota > Borreliella)
The steps and any description are KEGG's general ones. This genome's genes are matched to them by orthology.
Class: Metabolism > Carbohydrate metabolism

Reactions
- D-Tagatose 6-phosphate <=> D-Tagatose 1,6-bisphosphate. D-Tagatose 6-phosphate + ATP <=> D-Tagatose 1,6-bisphosphate + ADP (R03236, EC 2.7.1.11). Catalysed by 6-phosphofructokinase 1: QIA25_04270.
- D-Tagatose 6-phosphate <=> D-Tagatose 1,6-bisphosphate. CTP + D-Tagatose 6-phosphate <=> CDP + D-Tagatose 1,6-bisphosphate (R03237, EC 2.7.1.11). Catalysed by 6-phosphofructokinase 1: QIA25_04270.
- D-Tagatose 6-phosphate <=> D-Tagatose 1,6-bisphosphate. UTP + D-Tagatose 6-phosphate <=> UDP + D-Tagatose 1,6-bisphosphate (R03238, EC 2.7.1.11). Catalysed by 6-phosphofructokinase 1: QIA25_04270.
- D-Tagatose 6-phosphate <=> D-Tagatose 1,6-bisphosphate. ITP + D-Tagatose 6-phosphate <=> IDP + D-Tagatose 1,6-bisphosphate (R03239, EC 2.7.1.11). Catalysed by 6-phosphofructokinase 1: QIA25_04270.
- D-Glucose 1-phosphate <=> UDP-glucose. UTP + D-Glucose 1-phosphate <=> Diphosphate + UDP-glucose (R00289, EC 2.7.7.9). Catalysed by UTP--glucose-1-phosphate uridylyltransferase: QIA25_01630, QIA25_00625.
